One subsystem of EMBL GEMs Amphibacillus jilinensis Y1, a genome-scale metabolic model of Amphibacillus jilinensis Y1: 9 reactions.
The model file names no subsystems; reactions are grouped by the subsystem or pathway that their identifiers have in BiGG, VMH, KEGG or MetaCyc, so a group may be only a fragment of its pathway.

reaction | equation | compartment | EC | gene rule | PMID
FASm220 | 3 H+ + (S)-Methylmalonyl-CoA + 2 Nicotinamide adenine dinucleotide phosphate - reduced + Arachidic acid => CO2 + Coenzyme A + H2O + 2 Nicotinamide adenine dinucleotide phosphate + Methyl behenic acid | cytosol | - | - | -
FASm240 | 3 H+ + (S)-Methylmalonyl-CoA + 2 Nicotinamide adenine dinucleotide phosphate - reduced + Methyl behenic acid => CO2 + Coenzyme A + H2O + 2 Nicotinamide adenine dinucleotide phosphate + Dimethyl lignoceric acid | cytosol | - | - | -
FASm260 | 3 H+ + (S)-Methylmalonyl-CoA + 2 Nicotinamide adenine dinucleotide phosphate - reduced + Dimethyl lignoceric acid => CO2 + Coenzyme A + H2O + 2 Nicotinamide adenine dinucleotide phosphate + Tri-methyl hexacosanoate | cytosol | - | - | -
FASm280 | 3 H+ + (S)-Methylmalonyl-CoA + 2 Nicotinamide adenine dinucleotide phosphate - reduced + Tri-methyl hexacosanoate => CO2 + Coenzyme A + H2O + 2 Nicotinamide adenine dinucleotide phosphate + Tetra-methyl octacosanoate | cytosol | - | - | -
PDIMAS | 2 H+ + 2 Tetra-methyl octacosanoate + Phthiocerol A => 2 H2O + Phthiocerol dimycocerosate A (Mtb) | cytosol | - | - | -
PREPTHS | 14 H+ + 2 Malonyl-CoA + 2 (S)-Methylmalonyl-CoA + 10 Nicotinamide adenine dinucleotide phosphate - reduced + Eicosanoyl-ACP (n-C20:0) => 2 CO2 + 4 Coenzyme A + 5 H2O + 10 Nicotinamide adenine dinucleotide phosphate + Phthiocerol precursor bound ACP | cytosol | - | - | -
PREPHACPH | H2O + Phthiocerol precursor bound ACP => Acyl carrier protein + H+ + Phthiocerol precursor | cytosol | - | - | -
PHTHDLS | H+ + Phthiocerol precursor => CO2 + Phthiodolone | cytosol | - | - | -
PHTHS | S-Adenosyl-L-methionine + Nicotinamide adenine dinucleotide phosphate - reduced + Phthiodolone => S-Adenosyl-L-homocysteine + Nicotinamide adenine dinucleotide phosphate + Phthiocerol A | cytosol | - | - | -

Subsystem: Membrane Metabolism